Pathway: Vitamin B6 metabolism - Bos indicus (zebu cattle)
KEGG pathway biu00750
Organism: Bos indicus (zebu cattle) (Eukaryotes > Animals > Mammals > Artiodactyla)
Projected from a reference pathway through KEGG orthologs, so not all of it need apply to this organism.
Class: Metabolism > Metabolism of cofactors and vitamins

## Reactions
  2-Oxo-3-hydroxy-4-phosphobutanoate <=> O-Phospho-4-hydroxy-L-threonine. O-Phospho-4-hydroxy-L-threonine + 2-Oxoglutarate <=> 2-Oxo-3-hydroxy-4-phosphobutanoate + L-Glutamate (R05085, EC 2.6.1.52). Catalysed by phosphoserine aminotransferase: PSAT1 (109562981).
  Pyridoxine phosphate => Pyridoxal phosphate. Pyridoxine phosphate + Oxygen <=> Hydrogen peroxide + Pyridoxal phosphate (R00278, EC 1.4.3.5). Catalysed by pyridoxamine 5'-phosphate oxidase: PNPO (109573883).
  Pyridoxal => Pyridoxal phosphate. ATP + Pyridoxal <=> ADP + Pyridoxal phosphate (R00174, EC 2.7.1.35). Catalysed by pyridoxine kinase: PDXK (109561161).
  Pyridoxal phosphate => Pyridoxal. Pyridoxal phosphate + H2O <=> Pyridoxal + Orthophosphate (R00173, EC 3.1.3.74). Catalysed by pyridoxal phosphatase: PDXP (109558621); pyridoxal phosphate phosphatase PHOSPHO2: PHOSPHO2 (109566749).
  Pyridoxal => 4-Pyridoxate. Pyridoxal + Oxygen + H2O <=> 4-Pyridoxate + Hydrogen peroxide (R01709, EC 1.2.3.1). Catalysed by aldehyde oxidase: AOX1 (109569300), 109569310, 109569328.
  Pyridoxine <=> Pyridoxal. Pyridoxine + Oxygen <=> Pyridoxal + Hydrogen peroxide (R01711, EC 1.4.3.5). Catalysed by pyridoxamine 5'-phosphate oxidase: PNPO.
  Pyridoxine => Pyridoxine phosphate. ATP + Pyridoxine <=> ADP + Pyridoxine phosphate (R01909, EC 2.7.1.35). Catalysed by pyridoxine kinase: PDXK.
  Pyridoxine phosphate => Pyridoxine. Pyridoxine + Orthophosphate <=> Pyridoxine phosphate + H2O (R01911, EC 3.1.3.74). Catalysed by pyridoxal phosphatase: PDXP; pyridoxal phosphate phosphatase PHOSPHO2: PHOSPHO2.
  Pyridoxamine phosphate => Pyridoxal phosphate. Pyridoxamine phosphate + H2O + Oxygen <=> Pyridoxal phosphate + Ammonia + Hydrogen peroxide (R00277, EC 1.4.3.5). Catalysed by pyridoxamine 5'-phosphate oxidase: PNPO.
  Pyridoxamine <=> Pyridoxal. Pyridoxamine + H2O + Oxygen <=> Pyridoxal + Ammonia + Hydrogen peroxide (R01710, EC 1.4.3.5). Catalysed by pyridoxamine 5'-phosphate oxidase: PNPO.
  Pyridoxamine => Pyridoxamine phosphate. ATP + Pyridoxamine <=> ADP + Pyridoxamine phosphate (R02493, EC 2.7.1.35). Catalysed by pyridoxine kinase: PDXK.
  Pyridoxamine phosphate => Pyridoxamine. Pyridoxamine + Orthophosphate <=> Pyridoxamine phosphate + H2O (R02494, EC 3.1.3.74). Catalysed by pyridoxal phosphatase: PDXP; pyridoxal phosphate phosphatase PHOSPHO2: PHOSPHO2.
